GMP biosynthesis via salvage pathway in Ruegeria marina

Class: Purine metabolism. Proteins placed by automatic annotation (unreviewed entries).

Sub-pathway: GMP from guanine
Step 1 of 1: hypoxanthine phosphoribosyltransferase (EC 2.4.2.8); xanthine phosphoribosyltransferase (EC 2.4.2.22). Genes: gpt (SAMN04488239_101233, A0A1G6IZN2)
  GMP + diphosphate = guanine + 5-phospho-alpha-D-ribose 1-diphosphate [RHEA:25424]
  IMP + diphosphate = hypoxanthine + 5-phospho-alpha-D-ribose 1-diphosphate [RHEA:17973]
  XMP + diphosphate = xanthine + 5-phospho-alpha-D-ribose 1-diphosphate [RHEA:10800]
